# Glycerolipid metabolism - Shewanella oneidensis
KEGG pathway son00561
Organism: Shewanella oneidensis (Prokaryotes > Bacteria > other Gammaproteobacteria > Shewanella)
Projected from a reference pathway through KEGG orthologs, so not all of it need apply to this organism.
Class: Metabolism > Lipid metabolism

Reactions:
  sn-Glycerol 3-phosphate => 1-Acyl-sn-glycerol 3-phosphate. sn-Glycerol 3-phosphate + Acyl-CoA <=> 1-Acyl-sn-glycerol 3-phosphate + CoA (R00851, EC 2.3.1.15). Catalysed by glycerol-3-phosphate O-acyltransferase: plsB (SO_4602).
  1-Acyl-sn-glycerol 3-phosphate => Phosphatidate. Phosphatidate + CoA <=> 1-Acyl-sn-glycerol 3-phosphate + Acyl-CoA (R02241, EC 2.3.1.51). Catalysed by 1-acyl-sn-glycerol-3-phosphate acyltransferase: plsC (SO_0567).
  Glycerol => sn-Glycerol 3-phosphate. ATP + Glycerol <=> ADP + sn-Glycerol 3-phosphate (R00847, EC 2.7.1.30). Catalysed by glycerol kinase: glpK (SO_4230).
  Acyl phosphate + sn-Glycerol 3-phosphate => 1-Acyl-sn-glycerol 3-phosphate. Acyl phosphate + sn-Glycerol 3-phosphate <=> 1-Acyl-sn-glycerol 3-phosphate + Orthophosphate (R12241, EC 2.3.1.275). Catalysed by acyl phosphate:glycerol-3-phosphate acyltransferase: plyY (SO_1290).
  1,2-Diacyl-sn-glycerol => Phosphatidate. ATP + 1,2-Diacyl-sn-glycerol <=> ADP + Phosphatidate (R02240, EC 2.7.1.107). Catalysed by diacylglycerol kinase (ATP): dgkA (SO_2203).
  D-Glycerate => 2-Phospho-D-glycerate. D-Glycerate + ATP <=> 2-Phospho-D-glycerate + ADP (R08572, EC 2.7.1.165). Catalysed by glycerate 2-kinase: garK (SO_1770).
  Acyl-[acyl-carrier protein] => Acyl phosphate. Acyl-[acyl-carrier protein] + Orthophosphate <=> Acyl phosphate + Acyl-carrier protein (R12240, EC 2.3.1.274). Catalysed by phosphate acyltransferase: plsX (SO_2779).
